Pathway: Ubiquinone and other terpenoid-quinone biosynthesis - Pullulanibacillus sp. KACC 23026
KEGG pathway puk00130
Organism: Pullulanibacillus sp. KACC 23026 (Prokaryotes > Bacteria > Bacilli > Pullulanibacillus)
The steps and any description are KEGG's general ones. This genome's genes are matched to them by orthology.
Class: Metabolism > Metabolism of cofactors and vitamins

## Menaquinone biosynthesis, chorismate (+ polyprenyl-PP) => menaquinol (module M00116, complete in this genome)
1. Chorismate <=> Isochorismate (R01717, EC 5.4.4.2). Catalysed by menaquinone-specific isochorismate synthase: PU629_17925.
2. Isochorismate => 2-Succinyl-5-enolpyruvyl-6-hydroxy-3-cyclohexene-1-carboxylate. Isochorismate + 2-Oxoglutarate <=> 2-Succinyl-5-enolpyruvyl-6-hydroxy-3-cyclohexene-1-carboxylate + CO2 (R08165, EC 2.2.1.9). Catalysed by 2-succinyl-5-enolpyruvyl-6-hydroxy-3-cyclohexene-1-carboxylate synthase: menD (PU629_17920).
3. 2-Succinyl-5-enolpyruvyl-6-hydroxy-3-cyclohexene-1-carboxylate => (1R,6R)-6-Hydroxy-2-succinylcyclohexa-2,4-diene-1-carboxylate. 2-Succinyl-5-enolpyruvyl-6-hydroxy-3-cyclohexene-1-carboxylate <=> (1R,6R)-6-Hydroxy-2-succinylcyclohexa-2,4-diene-1-carboxylate + Pyruvate (R08166, EC 4.2.99.20). Catalysed by 2-succinyl-6-hydroxy-2,4-cyclohexadiene-1-carboxylate synthase: menH (PU629_17915).
4. (1R,6R)-6-Hydroxy-2-succinylcyclohexa-2,4-diene-1-carboxylate => 2-Succinylbenzoate. 2-Succinylbenzoate + H2O <=> (1R,6R)-6-Hydroxy-2-succinylcyclohexa-2,4-diene-1-carboxylate (R04031, EC 4.2.1.113). Catalysed by o-succinylbenzoate synthase: menC (PU629_01010).
5. 2-Succinylbenzoate => 2-Succinylbenzoyl-CoA. ATP + 2-Succinylbenzoate + CoA <=> AMP + Diphosphate + 2-Succinylbenzoyl-CoA (R04030, EC 6.2.1.26). Catalysed by o-succinylbenzoate---CoA ligase: PU629_17895.
6. 2-Succinylbenzoyl-CoA <=> 1,4-Dihydroxy-2-naphthoyl-CoA. 2-Succinylbenzoyl-CoA <=> 1,4-Dihydroxy-2-naphthoyl-CoA + H2O (R07263, EC 4.1.3.36). Catalysed by naphthoate synthase: menB (PU629_17910).
7. 1,4-Dihydroxy-2-naphthoyl-CoA => 1,4-Dihydroxy-2-naphthoate. 1,4-Dihydroxy-2-naphthoyl-CoA + H2O <=> 1,4-Dihydroxy-2-naphthoate + CoA (R07262, EC 3.1.2.28). Catalysed by 1,4-dihydroxy-2-naphthoyl-CoA hydrolase: PU629_15050.
8. 1,4-Dihydroxy-2-naphthoate + all-trans-Polyprenyl diphosphate => Demethylmenaquinol. all-trans-Polyprenyl diphosphate + 1,4-Dihydroxy-2-naphthoate <=> Demethylmenaquinol + Diphosphate + CO2 (R10757, EC 2.5.1.74). Catalysed by 1,4-dihydroxy-2-naphthoate polyprenyltransferase: PU629_17930.
9. Demethylmenaquinol => Menaquinol. Demethylmenaquinol + S-Adenosyl-L-methionine <=> Menaquinol + S-Adenosyl-L-homocysteine (R09736, EC 2.1.1.163). Catalysed by demethylmenaquinone methyltransferase / 2-methoxy-6-polyprenyl-1,4-benzoquinol methylase: PU629_14535.

## Further reactions
- 2-Methoxy-6-all-trans-polyprenyl-1,4-benzoquinol => 5-Methoxy-2-methyl-3-(all-trans-polyprenyl)benzene-1,4-diol. S-Adenosyl-L-methionine + 2-Methoxy-6-all-trans-polyprenyl-1,4-benzoquinol <=> S-Adenosyl-L-homocysteine + 5-Methoxy-2-methyl-3-(all-trans-polyprenyl)benzene-1,4-diol (R09737, EC 2.1.1.201). Catalysed by demethylmenaquinone methyltransferase / 2-methoxy-6-polyprenyl-1,4-benzoquinol methylase: PU629_14535.
- 4-Hydroxy-3-polyprenylbenzoate => 2-Polyprenylphenol. 2-Polyprenylphenol + CO2 <=> 4-Hydroxy-3-polyprenylbenzoate (R04985, EC 4.1.1.98). Catalysed by flavin prenyltransferase: PU629_12790.
- Phylloquinone => Phylloquinol. Phylloquinone + NADH + H+ <=> Phylloquinol + NAD+ (R03816, EC 1.6.5.2). Catalysed by NAD(P)H dehydrogenase (quinone): wrbA (PU629_14055), wrbA (PU629_18485); NAD(P)H dehydrogenase (quinone): PU629_17380.
- Menaquinone => Menaquinol. Menaquinone + H+ + NADH <=> Menaquinol + NAD+ (R02964, EC 1.6.5.2). Catalysed by NAD(P)H dehydrogenase (quinone): wrbA; NAD(P)H dehydrogenase (quinone): PU629_17380.
- 2-Polyprenyl-6-methoxy-1,4-benzoquinone + S-Adenosyl-L-methionine <=> 2-Polyprenyl-3-methyl-6-methoxy-1,4-benzoquinone + S-Adenosyl-L-homocysteine (R08774). Catalysed by demethylmenaquinone methyltransferase / 2-methoxy-6-polyprenyl-1,4-benzoquinol methylase: PU629_14535.

## Modules complete in this genome
- Menaquinone biosynthesis, chorismate (+ polyprenyl-PP) => menaquinol (M00116)
